Pathway: TGF-beta signaling pathway - Taeniopygia guttata (zebra finch)
KEGG pathway tgu04350
Organism: Taeniopygia guttata (zebra finch) (Eukaryotes > Animals > Birds > Passeriformes)
Derived from the reference map by orthology, which does not show that the pathway is active here.
Class: Environmental Information Processing > Signal transduction

Interactions and regulation (reference wiring, genes placed by orthology)
- Key: -> activation, -| inhibition, => induced expression, =| repressed expression, --- binding, -+- dissociation, ..> indirect effect, -/- lost interaction, ... state change.
- BMP4/BMP6/100217480 [BMP2] -> BMPR1A/BMPR1B/ACVR1
- BMPR1A/BMPR1B/ACVR1 -> SMAD1/SMAD5/SMAD9 (phosphorylation)
- BMPR1A/BMPR1B/ACVR1 --- BMPR2/ACVR2A; the complex of HJV + NEO1
- INHBB -> BMPR1A/BMPR1B/ACVR1
- the complex of Fe3+ + TF -> TFRC
- Fe3+ --- TF
- NEO1 --- HJV
- RGMA/RGMB --- BMPR1A/BMPR1B/ACVR1
- SMAD1/SMAD5/SMAD9 -> SMAD4/115498449 [SMAD4]
- GREM2/GREM1 -| BMP4 group (BMP4, BMP5, BMP6, BMP7, GDF5, GDF6, GDF7, AMH, 100217480 [BMP2], 115498264 [BMP8])
- BMP4 group -> BMPR2/AMHR2
- NBL1 -| BMP4 group
- BMP4/100217480 [BMP2] -> BMPR1A/BMPR1B/ACVR1
- 100225436 [NOG] -| BMP4 group
- BAMBI -| BMPR1A/BMPR1B/ACVR1
- the complex of SMAD4/115498449 [SMAD4] + SMAD1/SMAD5/SMAD9 => ID1 group (ID1, ID2, ID3, ID4)
- MAPK1 -| SMAD1/SMAD5/SMAD9; SMAD2/116806871 [SMAD2]
- SMAD2/116806871 [SMAD2] -> SMAD4/115498449 [SMAD4]
- TMEM53 -| SMAD1/SMAD5/SMAD9
- LEMD3 -| SMAD1/SMAD5/SMAD9; SMAD2/116806871 [SMAD2]
- THBS1 -| LTBP1
- LTBP1 -| TGFB2/TGFB3
- TGFB2/TGFB3 -> TGFBR2/TGFBR2L
- TGFBR2/TGFBR2L -> RHOA; PPP2R1A/PPP2CB/PPP2CA
- PPP2R1A/PPP2CB/PPP2CA -> RPS6KB1/RPS6KB2 (dephosphorylation)
- RHOA -> ROCK1
- DCN -| TGFB2/TGFB3
- IFNG -> SMAD6/SMAD7/105758838 [SMAD6] (indirect effect)
- SMAD6/SMAD7/105758838 [SMAD6] -| SMAD2/116806871 [SMAD2]; SMAD1/SMAD5/SMAD9
- SMAD6/SMAD7/105758838 [SMAD6] --- SMURF1/SMURF2
- SMURF1/SMURF2 -| the complex of TGFBR2/TGFBR2L + TGFBR1
- BAMBI -| TGFBR1
- TGFBR1 -> SMAD2/116806871 [SMAD2] (phosphorylation)
- ZFYVE16/ZFYVE9 -+- SMAD2/116806871 [SMAD2]
- the complex of SMAD4/115498449 [SMAD4] + SMAD2/116806871 [SMAD2] -> the complex of TFDP1 + E2F5/E2F4 + RBL1
- the complex of TFDP1 + E2F5/E2F4 + RBL1 =| MYC
- MYC -| 100218902 [CDKN2B]
- the complex of SKP1 + CUL1 + RBX1 -| SMAD2/116806871 [SMAD2]
- SKI --- the complex of NCOR1 + SKIL + HDAC2/HDAC1 + SIN3A
- the complex of SKI + NCOR1 + SKIL + HDAC2/HDAC1 + SIN3A -| SMAD4/115498449 [SMAD4]
- FMOD -| TGFB2/TGFB3
- NRROS -> TGFB2/TGFB3 (binding/association)
- TGIF1/TGIF2 -| SMAD2/116806871 [SMAD2]
- the complex of SP1 + CREBBP/EP300 => 100218902 [CDKN2B]
- FST -| INHBA group (INHBA, INHBB, 100223012 [INHBC], 100220137 [INHBE])
- INHBA group -> ACVR2A/ACVR2B
- INHBA group -| TGFB2/TGFB3; NODAL
- NODAL -> ACVR2A/ACVR2B
- 100232580 [LEFTY] -| TGFB2/TGFB3; NODAL
- BAMBI -| ACVR1/ACVR1B
- ACVR1/ACVR1B -> SMAD2/116806871 [SMAD2] (phosphorylation)
- ACVR1B/ACVR1C -> SMAD2/116806871 [SMAD2] (phosphorylation)
- the complex of SMAD4/115498449 [SMAD4] + SMAD2/116806871 [SMAD2] => PITX2

Genes
- SKP1 (100225726): S-phase kinase-associated protein 1 [K03094]
- CUL1 (100223849): cullin-1 [K03347]
- PPP2R1A (100217782): serine\/threonine-protein phosphatase 2A 65 kDa regulatory subunit A alpha isoform [K03456]
- RBX1 (100190092): E3 ubiquitin-protein ligase RBX1 [K03868; EC 2.3.2.32]
- MAPK1 (100220802): mitogen-activated protein kinase 1 [K04371; EC 2.7.11.24]
- MYC (100219849): myc proto-oncogene protein [K04377]
- PPP2CB (100190531): serine/threonine-protein phosphatase 2A catalytic subunit beta isoform [K04382; EC 3.1.3.16]
- PPP2CA (100228749): serine/threonine-protein phosphatase 2A catalytic subunit alpha isoform [K04382; EC 3.1.3.16]
- TGFBR2 (100220619): TGF-beta receptor type-2 [K04388; EC 2.7.11.30]
- TGFBR2L (100224677): TGF-beta receptor type-2 [K04388; EC 2.7.11.30]
- CREBBP (100227395): CREB-binding protein isoform X1 [K04498; EC 2.3.1.48]
- EP300 (100231106): histone acetyltransferase p300 [K04498; EC 2.3.1.48]
- SMAD2 (100225108): mothers against decapentaplegic homolog 2 [K04500]
- 116806871: mothers against decapentaplegic homolog 2 [K04500]
- 115498449: mothers against decapentaplegic homolog 4 [K04501]
- SMAD4 (116806878): mothers against decapentaplegic homolog 4 [K04501]
- RHOA (100190386): transforming protein RhoA [K04513]
- ROCK1 (100229794): Rho-associated protein kinase 1 [K04514; EC 2.7.11.39]
- NCOR1 (100230035): nuclear receptor corepressor 1 isoform X1 [K04650]
- 100225436: noggin [K04658]
- DCN (100222483): decorin [K04660]
- FST (100226154): follistatin [K04661]
- BMP4 (100221891): bone morphogenetic protein 4 [K04662]
- BMP5 (100232671): bone morphogenetic protein 5 [K04663]
- GDF5 (100229656): growth differentiation factor 5 [K04664]
- AMH (115490873): anti-mullerian hormone [K04665]
- NODAL (115498224): nodal [K04666]
- INHBA (100224820): inhibin beta A chain [K04667]
- 100232580: left-right determination factor [K04668]
- ACVR2A (100224301): activin receptor type-2A [K04670; EC 2.7.11.30]
- BMPR2 (100227149): bone morphogenetic protein receptor type-2 [K04671; EC 2.7.11.30]
- AMHR2 (115491337): anti-mullerian hormone receptor type-2 [K04672; EC 2.7.11.30]
- BMPR1A (100223148): bone morphogenetic protein receptor type-1A [K04673; EC 2.7.11.30]
- TGFBR1 (100230911): TGF-beta receptor type-1 [K04674; EC 2.7.11.30]
- ACVR1 (100230545): activin receptor type-1 [K04675; EC 2.7.11.30]
- SMAD1 (100219645): mothers against decapentaplegic homolog 1 [K04676]
- SMAD6 (100231216): mothers against decapentaplegic homolog 6 [K04677]
- 105758838: mothers against decapentaplegic homolog 6 [K04677]
- SMURF1 (100220332): E3 ubiquitin-protein ligase SMURF1 isoform X4 [K04678; EC 2.3.2.26]
- SMURF2 (100230714): E3 ubiquitin-protein ligase SMURF2 [K04678; EC 2.3.2.26]
- ZFYVE16 (100221821): zinc finger FYVE domain-containing protein 16 isoform X1 [K04679]
- ZFYVE9 (100231800): zinc finger FYVE domain-containing protein 9 [K04679]
- ID1 (115497894): DNA-binding protein inhibitor ID-1 [K04680]
- RBL1 (100226126): retinoblastoma-like protein 1 isoform X4 [K04681]
- E2F5 (100225040): transcription factor E2F5 isoform X2 [K04682]
- E2F4 (100231878): transcription factor E2F4 isoform X1 [K04682]
- TFDP1 (100189991): transcription factor Dp-1 [K04683]
- SP1 (115491349): transcription factor Sp1 [K04684]
- 100218902: cyclin-dependent kinase inhibitor 2B [K04685]
- PITX2 (100222601): pituitary homeobox 2 isoform X1 [K04686]
- IFNG (100226664): interferon gamma [K04687]
- RPS6KB1 (100226155): ribosomal protein S6 kinase beta [K04688; EC 2.7.11.1]
- RPS6KB2 (115495414): ribosomal protein S6 kinase beta [K04688; EC 2.7.11.1]
- HDAC2 (100218599): histone deacetylase 1/2 [K06067; EC 3.5.1.98]
- HDAC1 (100220830): histone deacetylase 1/2 [K06067; EC 3.5.1.98]
- TFRC (100219280): transferrin receptor protein 1 isoform X1 [K06503]
- NEO1 (100227379): neogenin [K06766]
- FBN1 (100225445): fibrillin 1 [K06825]
- RGMB (100227520): RGM domain family member B [K06847]
- FMOD (100229381): fibromodulin [K08121]
- BAMBI (100190324): BMP and activin membrane-bound inhibitor [K10162]
- SIN3A (100231890): paired amphipathic helix protein Sin3a [K11644]
- TGFB2 (100231617): transforming growth factor beta-2 [K13376]
- TGFB3 (100232487): transforming growth factor beta-3 [K13377]
- ACVR1B (115491409): activin receptor type-1B [K13567; EC 2.7.11.30]
- ACVR1C (100232553): activin receptor type-1C [K13568; EC 2.7.11.30]
- BMPR1B (100218713): bone morphogenetic protein receptor type-1B [K13578; EC 2.7.11.30]
- ACVR2B (100230960): activin receptor type-2B [K13596; EC 2.7.11.30]
- TF (100231086): serotransferrin [K14736]
- BMP6 (100218097): bone morphogenetic protein 6 [K16620]
- BMP7 (100229616): bone morphogenetic protein 7 [K16621]
- 115498264: bone morphogenetic protein 8 [K16622]
- SMAD5 (100221011): mothers against decapentaplegic homolog 5 [K16790]
- SMAD9 (100232044): mothers against decapentaplegic homolog 9 [K16791]
- THBS1 (100230636): thrombospondin-1 [K16857]
- ID2 (100224948): DNA-binding protein inhibitor ID-2 [K17693]
- ID3 (100226703): DNA-binding protein inhibitor ID-3 [K17694]
- ID4 (100232754): DNA-binding protein inhibitor ID-4 isoform X1 [K17695]
- SKIL (100225882): Ski-like protein [K18499]
- TGIF1 (100224063): homeobox protein TGIF1 isoform X1 [K19383]
- LEMD3 (100220793): inner nuclear membrane protein Man1 [K19410]
- TGIF2 (100221335): homeobox protein TGIF2 [K19553]
- NBL1 (100221256): neuroblastoma suppressor of tumorigenicity 1 [K19558]
- LTBP1 (100232161): latent-transforming growth factor beta-binding protein 1 isoform X1 [K19559]
- SMAD7 (100223139): mothers against decapentaplegic homolog 7 [K19631]
- GDF6 (115493961): growth differentiation factor 6 [K20012]
- GDF7 (100223715): growth differentiation factor 7 [K20013]
- 100217480: bone morphogenetic protein 2 [K21283]
- INHBB (115495927): inhibin beta B chain [K22687]
- 100223012: inhibin beta C chain [K22688]
- 100220137: inhibin beta E chain [K22689]
- RGMA (100219405): repulsive guidance molecule A [K23096]
- HJV (100220299): hemojuvelin [K23100]
- GREM2 (100221271): gremlin [K23318]
- GREM1 (100231596): gremlin [K23318]
- THSD4 (100232194): thrombospondin type-1 domain-containing protein 4 isoform X1 [K23377]
- NRROS (101234195): transforming growth factor beta activator LRRC33 [K26317]
- SKI (100227413): Ski oncogene [K26503]
- TMEM53 (100223168): transmembrane protein 53 [K28359]
